Galactose metabolism in Chloebia gouldiae

Class: Carbohydrate metabolism. Proteins placed by automatic annotation (unreviewed entries).

Member: aldose 1-epimerase (EC 5.1.3.3). Genes: DV515_00015329 (A0A3L8RVN5)
  alpha-D-glucose = beta-D-glucose [RHEA:10264]
  alpha-D-galactose = beta-D-galactose [RHEA:28675]
Member: UDP-glucose--hexose-1-phosphate uridylyltransferase (EC 2.7.7.12). Genes: DV515_00012710 (A0A3L8S3K0)
  alpha-D-galactose 1-phosphate + UDP-alpha-D-glucose = alpha-D-glucose 1-phosphate + UDP-alpha-D-galactose [RHEA:13989]
